Nucleotide Salvage Pathway in Yarrowia lipolytica CLIB122
Subsystem of iYLI647 (YeastsModels), a genome-scale metabolic model of Yarrowia lipolytica CLIB122. It holds 74 reactions and 22 genes.

- ATP + AMP -> 2 ADP in the cytoplasm. adenylate kinase (EC 2.7.4.3), encoded by YALI0B00704g.
- ATP + AMP <-> 2 ADP in the mitochondrion. adenylate kinase mitochondrial (EC 2.7.4.3), encoded by YALI0F26521g.
- AMP + GTP -> ADP + GDP in the cytoplasm. adentylate kinase GTP (EC 2.7.4.10, 2.7.4.4), encoded by YALI0B00704g.
- AMP + GTP <-> ADP + GDP in the mitochondrion. adentylate kinase GTP (EC 2.7.4.10, 2.7.4.4), encoded by YALI0B00704g.
- AMP + ITP <-> ADP + IDP in the mitochondrion. adentylate kinase ITP mitochondrial, encoded by YALI0F26521g.
- H2O + AMP -> Adenine + alpha D Ribose 5 phosphate in the cytoplasm. AMP nucleosidase (EC 3.2.2.4), encoded by YALI0E11495g.
- Adenine + 5 Phospho alpha D ribose 1 diphosphate -> AMP + Diphosphate in the cytoplasm. adenine phosphoribosyltransferase (EC 2.4.2.7, 2.4.2.8), encoded by YALI0D05797g.
- Phosphate + Adenosine <-> Adenine + alpha D Ribose 1 phosphate in the cytoplasm. purine nucleoside phosphorylase Adenosine (EC 2.4.2.1), encoded by YALI0F30129g.
- Phosphate + Deoxyadenosine <-> Adenine + 2 Deoxy D ribose 1 phosphate in the cytoplasm. purine nucleoside phosphorylase Deoxyadenosine (EC 2.4.2.1), encoded by YALI0F30129g.
- Phosphate + Deoxyguanosine <-> 2 Deoxy D ribose 1 phosphate + Guanine in the cytoplasm. purine nucleoside phosphorylase Deoxyguanosine (EC 2.4.2.1, 2.4.2.4), encoded by YALI0F30129g.
- Phosphate + Deoxyinosine <-> 2 Deoxy D ribose 1 phosphate + Hypoxanthine in the cytoplasm. purine nucleoside phosphorylase Deoxyinosine (EC 2.4.2.1, 2.4.2.4), encoded by YALI0F30129g.
- 5 Phospho alpha D ribose 1 diphosphate + Hypoxanthine -> Diphosphate + IMP in the cytoplasm. hypoxanthine phosphoribosyltransferase Hypoxanthine (EC 2.4.2.8), encoded by YALI0E16753g.
- H2O + IMP -> Phosphate + Inosine in the cytoplasm. 5 nucleotidase IMP (EC 3.1.3.5, 3.1.3.99), encoded by YALI0C19866g and YALI0A08217g.
- ATP + Inosine -> H + ADP + IMP in the cytoplasm. insosine kinase (EC 2.7.1.73), no gene assigned.
- Phosphate + Inosine <-> Hypoxanthine + alpha D Ribose 1 phosphate in the cytoplasm. purine nucleoside phosphorylase Inosine (EC 2.4.2.1, 2.4.2.15), encoded by YALI0F30129g.
- Phosphate + Guanosine <-> Guanine + alpha D Ribose 1 phosphate in the cytoplasm. purine nucleoside phosphorylase Guanosine (EC 2.4.2.1, 2.4.2.15), encoded by YALI0F03597g and YALI0B13420g and YALI0F30129g.
- 5 Phospho alpha D ribose 1 diphosphate + Guanine -> Diphosphate + GMP in the cytoplasm. guanine phosphoribosyltransferase (EC 2.4.2.22, 2.4.2.7, 2.4.2.8), encoded by YALI0E16753g.
- H2O + GMP -> Phosphate + Guanosine in the cytoplasm. 5 nucleotidase GMP (EC 3.1.3.5), encoded by YALI0C19866g and YALI0A08217g.
- H2O + Guanosine -> D_Ribose + Guanine in the cytoplasm. gnnuc (EC 3.2.2.1, 3.2.2.8), encoded by YALI0F03597g.
- ATP + Guanosine -> H + ADP + GMP in the cytoplasm. guanosine kinase (EC 2.7.1.73), no gene assigned.
- Phosphate + Xanthosine <-> alpha D Ribose 1 phosphate + Xanthine in the cytoplasm. purine nucleoside phosphorylase Xanthosine (EC 2.4.2.-, 2.4.2.1), encoded by YALI0F30129g.
- Phosphate + Uridine <-> Uracil + alpha D Ribose 1 phosphate in the cytoplasm. pyrimidine nucleoside phosphorylase uracil (EC 2.4.2.2, 2.4.2.3), no gene assigned.
- 5 Phospho alpha D ribose 1 diphosphate + Xanthine -> Diphosphate + Xanthosine 5 phosphate in the cytoplasm. xanthine phosphoribosyltransferase (EC 2.4.2.22, 2.4.2.8), encoded by YALI0E16753g.
- H2O + Xanthosine 5 phosphate -> Phosphate + Xanthosine in the cytoplasm. 5 nucleotidase XMP (EC 3.1.3.5), encoded by YALI0C19866g and YALI0A08217g.
- H2O + ATP -> H + Phosphate + ADP in the cytoplasm. ATP maintenance requirement (EC 3.6.1.15, 3.6.1.3, 3.6.1.5), no gene assigned.
- H2O + CMP -> alpha D Ribose 5 phosphate + Cytosine in the cytoplasm. CMP nucleosidase (EC 3.2.2.10), no gene assigned.
- ATP + CMP <-> ADP + CDP in the cytoplasm. cytidylate kinase CMP (EC 2.7.4.14, 2.7.4.25), no gene assigned.
- ATP + CDP -> ADP + CTP in the cytoplasm. nucleoside diphosphate kinase ATPCDP (EC 2.7.4.6), encoded by YALI0F09229g.
- Reduced_thioredoxin + CTP -> H2O + Oxidized_thioredoxin + dCTP in the cytoplasm. ribonucleoside triphosphate reductase CTP (EC 1.17.4.2), no gene assigned.
- H2O + H + dCTP -> Ammonium + dUTP in the cytoplasm. dCTP deaminase (EC 3.5.4.13), encoded by YALI0C23210g.
- Reduced_thioredoxin + CDP -> H2O + Oxidized_thioredoxin + dCDP in the cytoplasm. ribonucleoside diphosphate reductase CDP (EC 1.17.4.1), encoded by (YALI0B03630g and YALI0D03333g) or (YALI0F31735g).
- ATP + dCMP <-> ADP + dCDP in the cytoplasm. cytidylate kinase dCMP (EC 2.7.4.13, 2.7.4.14, 2.7.4.25), no gene assigned.
- ATP + dCDP -> ADP + dCTP in the cytoplasm. nucleoside diphosphate kinase ATPdCDP (EC 2.7.4.6), encoded by YALI0F09229g.
- ATP + dAMP <-> ADP + dADP in the cytoplasm. deoxyadenylate kinase (EC 2.7.4.11, 2.7.4.13, 2.7.4.3), no gene assigned.
- ATP + dADP -> ADP + dATP in the cytoplasm. nucleoside diphosphate kinase ATPdADP (EC 2.7.4.6), encoded by YALI0F09229g.
- ATP + dTMP <-> ADP + dTDP in the cytoplasm. dTMP kinase (EC 2.7.4.12, 2.7.4.13, 2.7.4.9), encoded by YALI0C13354g.
- ATP + dTDP -> ADP + dTTP in the cytoplasm. nucleoside diphosphate kinase ATPdTDP (EC 2.7.4.6), encoded by YALI0F09229g.
- ADP + Reduced_thioredoxin -> H2O + Oxidized_thioredoxin + dADP in the cytoplasm. ribonucleoside diphosphate reductase ADP (EC 1.17.4.1), encoded by (YALI0B03630g and YALI0D03333g) or (YALI0F31735g).
- ATP + UMP <-> ADP + UDP in the cytoplasm. UMP kinase (EC 2.7.4.14, 2.7.4.22, 2.7.4.4), encoded by YALI0F09339g.
- H2O + GDP -> H + Phosphate + GMP in the cytoplasm. nucleoside diphosphatase GDP (EC 3.6.1.42, 3.6.1.5, 3.6.1.6), encoded by YALI0C17941g.
- H2O + GDP -> Phosphate + H + GMP in the Golgi. nucleoside diphosphatase GDP Golgi (EC 3.6.1.42, 3.6.1.5, 3.6.1.6), encoded by YALI0C17941g.
- ATP + GDP -> ADP + GTP in the cytoplasm. nucleoside diphosphate kinase ATPGDP (EC 2.7.4.6), encoded by YALI0F09229g.
- ATP + UDP -> ADP + UTP in the cytoplasm. nucleoside diphosphate kinase ATPUDP (EC 2.7.4.6), encoded by YALI0F09229g.
- Reduced_thioredoxin + UTP -> H2O + Oxidized_thioredoxin + dUTP in the cytoplasm. ribonucleoside triphosphate reductase UTP (EC 1.17.4.2), no gene assigned.
- H2O + dUMP -> Phosphate + Deoxyuridine in the cytoplasm. 5 nucleotidase dUMP (EC 3.1.3.5, 3.1.3.89), encoded by YALI0C19866g and YALI0A08217g.
- H2O + UMP -> Phosphate + Uridine in the cytoplasm. 5 nucleotidase UMP (EC 3.1.3.5), encoded by YALI0C19866g and YALI0A08217g.
- H2O + dCMP -> Phosphate + Deoxycytidine in the cytoplasm. 5 nucleotidase dCMP (EC 3.1.3.5, 3.1.3.89), encoded by YALI0C19866g and YALI0A08217g.
- H2O + H + Deoxycytidine -> Ammonium + Deoxyuridine in the cytoplasm. deoxycytidine deaminase (EC 3.5.4.5), encoded by YALI0D17072g.
- H2O + CMP -> Phosphate + Cytidine in the cytoplasm. 5 nucleotidase CMP (EC 3.1.3.5, 3.1.3.91), encoded by YALI0C19866g and YALI0A08217g.
- GTP + Cytidine -> H + GDP + CMP in the cytoplasm. cytidine kinase GTP (EC 2.7.1.213, 2.7.1.48), encoded by YALI0E31009g.
- H2O + dTMP -> Phosphate + Thymidine in the cytoplasm. 5 nucleotidase dTMP (EC 3.1.3.35, 3.1.3.5, 3.1.3.89), encoded by YALI0C19866g and YALI0A08217g.
- H2O + dAMP -> Phosphate + Deoxyadenosine in the cytoplasm. 5 nucleotidase dAMP (EC 3.1.3.5, 3.1.3.89), encoded by YALI0C19866g and YALI0A08217g.
- H2O + AMP -> Phosphate + Adenosine in the cytoplasm. 5 nucleotidase AMP (EC 3.1.3.5), encoded by YALI0C19866g and YALI0A08217g.
- ATP + Adenosine -> H + ADP + AMP in the cytoplasm. adenosine kinase (EC 2.7.1.20, 2.7.1.74), encoded by YALI0F23463g.
- H2O + Adenosine -> Adenine + D_Ribose in the cytoplasm. adenosine hydrolase (EC 3.2.2.1, 3.2.2.7, 3.2.2.8), encoded by YALI0F03597g.
- H2O + GTP -> H + Phosphate + GDP in the cytoplasm. nucleoside triphosphatase GTP (EC 3.6.1.15, 3.6.1.5, 3.6.5.1), encoded by YALI0C19712g.
- ADP + Reduced_thioredoxin -> H2O + dADP + Oxidized_thioredoxin in the nucleus. ribonucleoside diphosphate reductase nuclear (EC 1.17.4.1), encoded by (YALI0B03630g and YALI0D03333g) or (YALI0F31735g).
- GDP + Reduced_thioredoxin -> H2O + Oxidized_thioredoxin + dGDP in the cytoplasm. ribonucleoside diphosphate reductase GDP (EC 1.17.4.1), encoded by (YALI0B03630g and YALI0D03333g) or (YALI0F31735g).
- H2O + dGDP -> H + Phosphate + dGMP in the cytoplasm. nucleoside diphosphatase dGDP (EC 3.1.3.5, 3.6.1.6), encoded by YALI0C17941g.
- H2O + dGMP -> Phosphate + Deoxyguanosine in the cytoplasm. 5 nucleotidase dGMP (EC 3.1.3.5, 3.1.3.89), encoded by YALI0C19866g and YALI0A08217g.
- ATP + dGDP -> ADP + dGTP in the cytoplasm. nucleoside diphosphate kinase ATPdGDP (EC 2.7.4.6), encoded by YALI0F09229g.
- H2O + dGTP -> H + Phosphate + dGDP in the cytoplasm. nucleoside triphosphatase dGTP (EC 3.6.1, 3.6.1.15), encoded by YALI0C19712g.
- GDP + Reduced_thioredoxin -> H2O + dGDP + Oxidized_thioredoxin in the nucleus. ribonucleoside diphosphate reductase GDP nuclear (EC 1.17.4.1), encoded by (YALI0B03630g and YALI0D03333g) or (YALI0F31735g).
- CDP + Reduced_thioredoxin -> H2O + dCDP + Oxidized_thioredoxin in the nucleus. ribonucleoside diphosphate reductase CDP nuclear (EC 1.17.4.1), encoded by (YALI0B03630g and YALI0D03333g) or (YALI0F31735g).
- UDP + Reduced_thioredoxin -> H2O + Oxidized_thioredoxin + dUDP in the cytoplasm. ribonucleoside diphosphate reductase UDP (EC 1.17.4.1), encoded by (YALI0B03630g and YALI0D03333g) or (YALI0F31735g).
- ATP + dUDP -> ADP + dUTP in the cytoplasm. nucleoside diphosphate kinase ATPdUDP (EC 2.7.4.6), encoded by YALI0F09229g.
- ATP + dUMP <-> ADP + dUDP in the cytoplasm. uridylate kinase dUMP (EC 2.7.4.13, 2.7.4.4, 2.7.4.9), encoded by YALI0F09339g.
- Reduced_thioredoxin + UDP -> H2O + Oxidized_thioredoxin + dUDP in the nucleus. ribonucleoside diphosphate reductase UDP nuclear (EC 1.17.4.1), encoded by (YALI0B03630g and YALI0D03333g) or (YALI0F31735g).
- ATP + dUMP <-> ADP + dUDP in the nucleus. uridylate kinase dUMP nuclear (EC 2.7.4.13, 2.7.4.4, 2.7.4.9), encoded by YALI0F09339g.
- ATP + Reduced_thioredoxin -> H2O + Oxidized_thioredoxin + dATP in the cytoplasm. ribonucleoside triphosphate reductase ATP (EC 1.17.4.2), no gene assigned.
- GTP + Reduced_thioredoxin -> H2O + Oxidized_thioredoxin + dGTP in the cytoplasm. ribonucleoside triphosphate reductase GTP (EC 1.17.4.2), no gene assigned.
- ATP + UMP <-> ADP + UDP in the nucleus. UMP kinase nuclear (EC 2.7.4.14, 2.7.4.22, 2.7.4.4), encoded by YALI0F09339g.
- AMP + ITP -> ADP + IDP in the cytoplasm. adentylate kinase ITP, encoded by YALI0B00704g.
- ATP + IDP -> ADP + ITP in the cytoplasm. nucleoside diphosphate kinase ATPIDP (EC 2.7.4.6), encoded by YALI0F09229g.